Path2Models BMID000000140497: Retinol metabolism
Organism: Krokinobacter sp. (strain 4H-3-7-5)
1 reaction and 4 genes.
The model assigns no subsystems; reactions are grouped by the KEGG pathway of their KEGG reaction, so a group may be only a fragment of its pathway. Arrows are two-way because the pipeline did not curate directions.

1. retinyl-palmitate palmitohydrolase, EC 3.1.1.-, 3.1.1.1, 3.1.1.13, 3.1.1.21, 3.1.1.3, 3.1.1.64
   H2O + all-trans-retinyl palmitate <=> H(+) + palmitate + all-trans-retinol  (intracellular)
   Genes: MetaCyc_GHAF_88_MONOMER or MetaCyc_GHAF_161_MONOMER or MetaCyc_GHAF_632_MONOMER or MetaCyc_GHAF_2734_MONOMER